Organism: Pacificispira spongiicola. Proteins placed by automatic annotation (unreviewed entries).

Member: enoyl-[acyl-carrier-protein] reductase (NADH) (EC 1.3.1.9). Genes: fabI (HH303_07850, A0A7Y0DZJ7), HH303_12750 (A0A7Y0E185), fabI (HH303_19195, A0A7Y0HG75)
  a 2,3-saturated acyl-[ACP] + NAD(+) = a (2E)-enoyl-[ACP] + NADH + H(+) [RHEA:10240]
Member: beta-ketoacyl-[acyl-carrier-protein] synthase III (EC 2.3.1.180). Genes: fabH (HH303_17140, A0A7Y0E2V3)
  malonyl-[ACP] + acetyl-CoA + H(+) = 3-oxobutanoyl-[ACP] + CO2 + CoA [RHEA:12080]
Member: 3-hydroxyacyl-[acyl-carrier-protein] dehydratase (EC 4.2.1.59); trans-2-decenoyl-[acyl-carrier-protein] isomerase (EC 5.3.3.14). Genes: fabA (HH303_12760, A0A7Y0E171)
  a (3R)-hydroxyacyl-[ACP] = a (2E)-enoyl-[ACP] + H2O [RHEA:13097]
  (3R)-hydroxydecanoyl-[ACP] = (2E)-decenoyl-[ACP] + H2O [RHEA:41860]
  (2E)-decenoyl-[ACP] = (3Z)-decenoyl-[ACP] [RHEA:23568]
Member: 3-oxoacyl-[acyl-carrier-protein] reductase (EC 1.1.1.100). Genes: fabG (HH303_07260, A0A7Y0HE23)
  a (3R)-hydroxyacyl-[ACP] + NADP(+) = a 3-oxoacyl-[ACP] + NADPH + H(+) [RHEA:17397]
Member: beta-ketoacyl-[acyl-carrier-protein] synthase I (EC 2.3.1.41); beta-ketoacyl-[acyl-carrier-protein] synthase II (EC 2.3.1.179). Genes: fabF (HH303_07250, A0A7Y0DZC3), fabF (HH303_18425, A0A7Y0E3I5)
  a fatty acyl-[ACP] + malonyl-[ACP] + H(+) = a 3-oxoacyl-[ACP] + holo-[ACP] + CO2 [RHEA:22836]
  (9Z)-hexadecenoyl-[ACP] + malonyl-[ACP] + H(+) = 3-oxo-(11Z)-octadecenoyl-[ACP] + holo-[ACP] + CO2 [RHEA:55040]
Other members. Genes: acpP (HH303_07255, A0A7Y0DZ41), accB (HH303_07525, A0A7Y0DZ88)

Pathway: fatty acid biosynthesis (lipid metabolism) in Pacificispira spongiicola.
